# Two-component system - Auritidibacter ignavus
KEGG pathway aig02020
Organism: Auritidibacter ignavus (Prokaryotes > Bacteria > Actinomycetota > Auritidibacter)
Derived from the reference map by orthology, which does not show that the pathway is active here.
Only part of this genome's gene assignments is listed here.
Class: Environmental Information Processing > Signal transduction

## Interactions and regulation (reference wiring, genes placed by orthology)
  Orthophosphate is linked to QDX25_07010 [senX3] (relation type not given).
  mtrB activates mtrA by phosphorylation.
  mtrA induces expression of dnaA.

## Genes
  QDX25_03930: cytochrome ubiquinol oxidase subunit I [K00425; EC 7.1.1.7]
  cydB (QDX25_03925): cytochrome d ubiquinol oxidase subunit II [K00426; EC 7.1.1.7]
  QDX25_02830: acetyl-CoA C-acetyltransferase [K00626; EC 2.3.1.9]
  QDX25_04460: acetyl-CoA C-acetyltransferase [K00626; EC 2.3.1.9]
  QDX25_08265: acetyl-CoA C-acetyltransferase [K00626; EC 2.3.1.9]
  QDX25_08785: acetyl-CoA C-acyltransferase [K00626; EC 2.3.1.9]
  QDX25_10355: alkaline phosphatase [K01077; EC 3.1.3.1]
  glsA (QDX25_06660): glutaminase A [K01425; EC 3.5.1.2]
  QDX25_04495: CoA ester lyase [K01644; EC 4.1.3.34]
  QDX25_10990: CoA ester lyase [K01644; EC 4.1.3.34]
  wecB (QDX25_01445): UDP-N-acetylglucosamine 2-epimerase (non-hydrolyzing) [K01791; EC 5.1.3.14]
  glnA (QDX25_04020): type I glutamate--ammonia ligase [K01915; EC 6.3.1.2]
  glnA (QDX25_04035): type I glutamate--ammonia ligase [K01915; EC 6.3.1.2]
  QDX25_02665: COX15/CtaA family protein [K02259; EC 1.17.99.9]
  QDX25_00710: ATPase, T2SS/T4P/T4SS family [K02283; EC 7.4.2.8]
  QDX25_11770: ATPase, T2SS/T4P/T4SS family [K02283; EC 7.4.2.8]
  dnaA (QDX25_09455): chromosomal replication initiator protein [K02313]
  wecC (QDX25_01410): UDP-N-acetyl-D-mannosamine dehydrogenase [K02472; EC 1.1.1.336]
  QDX25_12475: M15 family metallopeptidase [K07260; EC 3.4.17.14]
  mtrB (QDX25_00600): MtrAB system histidine kinase MtrB [K07654; EC 2.7.13.3]
  mtrA (QDX25_00595): two-component system, OmpR family, response regulator MtrA [K07670]
  QDX25_07010: ATP-binding protein [K07768; EC 2.7.13.3]
  QDX25_00085: histidine kinase [K07778; EC 2.7.13.3]
  QDX25_10015: histidine kinase [K07778; EC 2.7.13.3]
  QDX25_09815: metal ABC transporter ATP-binding protein [K11603; EC 7.2.2.5]
  dctP (QDX25_10295): TRAP-type transport system periplasmic protein [K11688]
  QDX25_10095: HAMP domain-containing sensor histidine kinase [K18351; EC 2.7.13.3]
  QDX25_08490: low molecular weight phosphotyrosine protein phosphatase [K25307; EC 3.1.3.48]
